Pathway: Amino sugar and nucleotide sugar metabolism - Streptococcus pseudopneumoniae
KEGG pathway std00520
Organism: Streptococcus pseudopneumoniae (Prokaryotes > Bacteria > Bacilli > Streptococcus)
Projected from a reference pathway through KEGG orthologs, so not all of it need apply to this organism.
Class: Metabolism > Glycan biosynthesis and metabolism

[UDP-MurNAc biosynthesis, Fru-6P => UDP-MurNAc (module M00995, complete in this genome)]
1. D-Fructose 6-phosphate => D-Glucosamine 6-phosphate. L-Glutamine + D-Fructose 6-phosphate <=> L-Glutamate + D-Glucosamine 6-phosphate (R00768, EC 2.6.1.16). Catalysed by glutamine---fructose-6-phosphate transaminase (isomerizing): SPPN_02020.
2. D-Glucosamine 6-phosphate <=> alpha-D-Glucosamine 1-phosphate. alpha-D-Glucosamine 1-phosphate <=> D-Glucosamine 6-phosphate (R02060, EC 5.4.2.10). Catalysed by phosphoglucosamine mutase: glmM (SPPN_07650).
3. alpha-D-Glucosamine 1-phosphate => N-Acetyl-alpha-D-glucosamine 1-phosphate. Acetyl-CoA + alpha-D-Glucosamine 1-phosphate <=> CoA + N-Acetyl-alpha-D-glucosamine 1-phosphate (R05332, EC 2.3.1.157). Catalysed by bifunctional UDP-N-acetylglucosamine pyrophosphorylase / glucosamine-1-phosphate N-acetyltransferase: glmU (SPPN_04980).
4. N-Acetyl-alpha-D-glucosamine 1-phosphate => UDP-N-acetyl-alpha-D-glucosamine. UTP + N-Acetyl-alpha-D-glucosamine 1-phosphate <=> Diphosphate + UDP-N-acetyl-alpha-D-glucosamine (R00416, EC 2.7.7.23). Catalysed by bifunctional UDP-N-acetylglucosamine pyrophosphorylase / glucosamine-1-phosphate N-acetyltransferase: glmU.
5. UDP-N-acetyl-alpha-D-glucosamine => UDP-N-acetyl-3-(1-carboxyvinyl)-D-glucosamine. Phosphoenolpyruvate + UDP-N-acetyl-alpha-D-glucosamine <=> UDP-N-acetyl-3-(1-carboxyvinyl)-D-glucosamine + Orthophosphate (R00660, EC 2.5.1.7). Catalysed by UDP-N-acetylglucosamine 1-carboxyvinyltransferase: SPPN_05230, SPPN_10090.
6. UDP-N-acetyl-3-(1-carboxyvinyl)-D-glucosamine => UDP-N-acetylmuramate. UDP-N-acetylmuramate + NAD+ <=> UDP-N-acetyl-3-(1-carboxyvinyl)-D-glucosamine + NADH + H+ (R03191, EC 1.3.1.98). Catalysed by UDP-N-acetylmuramate dehydrogenase: murB (SPPN_06895). Alternatively: UDP-N-acetylmuramate + NADP+ <=> UDP-N-acetyl-3-(1-carboxyvinyl)-D-glucosamine + NADPH + H+ (R03192, EC 1.3.1.98). Catalysed by UDP-N-acetylmuramate dehydrogenase: murB.

[UDP-Glc biosynthesis, Glc => UDP-Glc (module M00549, complete in this genome)]
1. alpha-D-Glucose => alpha-D-Glucose 6-phosphate. ATP + alpha-D-Glucose <=> ADP + alpha-D-Glucose 6-phosphate (R01786, EC 2.7.1.2). Catalysed by glucokinase: SPPN_03490.
2. alpha-D-Glucose 6-phosphate <=> D-Glucose 1-phosphate. D-Glucose 1-phosphate <=> alpha-D-Glucose 6-phosphate (R00959, EC 5.4.2.2). Catalysed by phosphoglucomutase: SPPN_07340.
3. D-Glucose 1-phosphate <=> UDP-glucose. UTP + D-Glucose 1-phosphate <=> Diphosphate + UDP-glucose (R00289, EC 2.7.7.9). Catalysed by UTP--glucose-1-phosphate uridylyltransferase: SPPN_10615.

[UDP-Gal biosynthesis, Gal => UDP-Gal (module M00554, complete in this genome)]
1. alpha-D-Galactose => alpha-D-Galactose 1-phosphate. ATP + alpha-D-Galactose <=> ADP + alpha-D-Galactose 1-phosphate (R01092, EC 2.7.1.6). Catalysed by galactokinase: SPPN_09515.
2. alpha-D-Galactose 1-phosphate <=> UDP-alpha-D-galactose. UDP-glucose + alpha-D-Galactose 1-phosphate <=> D-Glucose 1-phosphate + UDP-alpha-D-galactose (R00955, EC 2.7.7.12). Catalysed by UDPglucose--hexose-1-phosphate uridylyltransferase: SPPN_08615, SPPN_09510.

[UDP-Galf biosynthesis, UDP-Glc => UDP-Galf (module M01004, complete in this genome)]
1. UDP-glucose <=> UDP-alpha-D-galactose (R00291, EC 5.1.3.2). Catalysed by UDP-glucose 4-epimerase: SPPN_07885, SPPN_08610.
2. UDP-alpha-D-galactose <=> UDP-alpha-D-galactofuranose (R00505, EC 5.4.99.9). Catalysed by UDP-galactopyranose mutase: SPPN_02380.

[Further reactions]
* D-Fructose 6-phosphate <=> D-Mannose 6-phosphate. D-Mannose 6-phosphate <=> D-Fructose 6-phosphate (R00772, EC 5.3.1.8). Catalysed by mannose-6-phosphate isomerase: SPPN_03750.
* D-Glucosamine 6-phosphate => D-Fructose 6-phosphate. D-Glucosamine 6-phosphate + H2O <=> D-Fructose 6-phosphate + Ammonia (R00765, EC 3.5.99.6). Catalysed by glucosamine-6-phosphate deaminase: SPPN_07045.
* N-Acetyl-D-mannosamine 6-phosphate <=> N-Acetyl-D-glucosamine 6-phosphate. N-Acetyl-D-glucosamine 6-phosphate <=> N-Acetyl-D-mannosamine 6-phosphate (R02087, EC 5.1.3.9). Catalysed by N-acylglucosamine-6-phosphate 2-epimerase: SPPN_08210.
* N-Acetyl-D-glucosamine 6-phosphate => D-Glucosamine 6-phosphate. N-Acetyl-D-glucosamine 6-phosphate + H2O <=> D-Glucosamine 6-phosphate + Acetate (R02059, EC 3.5.1.25). Catalysed by N-acetylglucosamine-6-phosphate deacetylase: SPPN_09270.
* Chitobiose => N-Acetyl-D-glucosamine. Chitobiose + H2O <=> 2 N-Acetyl-D-glucosamine (R00022, EC 3.2.1.52). Catalysed by hexosaminidase: SPPN_00830, SPPN_10995.
* alpha-D-Glucose 6-phosphate <=> beta-D-Fructose 6-phosphate (R02740, EC 5.3.1.9). Catalysed by glucose-6-phosphate isomerase: pgi (SPPN_10515).
* alpha-D-Glucose 6-phosphate <=> D-Fructose 6-phosphate (R13199, EC 5.3.1.9). Catalysed by glucose-6-phosphate isomerase: pgi.
* D-Glucose 1-phosphate <=> ADP-glucose. ATP + D-Glucose 1-phosphate <=> Diphosphate + ADP-glucose (R00948, EC 2.7.7.27). Catalysed by glucose-1-phosphate adenylyltransferase: glgC (SPPN_05565), SPPN_05570.
* UDP-L-arabinose <=> UDP-L-arabinofuranose (R09009, EC 5.4.99.9). Catalysed by UDP-galactopyranose mutase: SPPN_02380.
* D-Mannose => D-Mannose 6-phosphate. Protein N(pi)-phospho-L-histidine + D-Mannose <=> Protein histidine + D-Mannose 6-phosphate (R02630, EC 2.7.1.191). Catalysed by mannose PTS system EIIA component: SPPN_00860; mannose PTS system EIIAB component: SPPN_02160; mannose PTS system EIIC component: SPPN_00850, SPPN_02155; mannose PTS system EIID component: SPPN_00855, SPPN_02150.
* D-Fructose => D-Fructose 6-phosphate. ATP + D-Fructose <=> ADP + D-Fructose 6-phosphate (R00760, EC 2.7.1.4). Catalysed by fructokinase: SPPN_09190.
* D-Glucose => alpha-D-Glucose 6-phosphate. Protein N(pi)-phospho-L-histidine + D-Glucose <=> Protein histidine + alpha-D-Glucose 6-phosphate (R02738, EC 2.7.1.199). Catalysed by glucose PTS system EIICB or EIICBA component: SPPN_08205.

[Modules complete in this genome]
* UDP-Glc biosynthesis, Glc => UDP-Glc (M00549)
* UDP-Gal biosynthesis, Gal => UDP-Gal (M00554)
* UDP-GlcNAc biosynthesis, prokaryotes, Fru-6P => UDP-GlcNAc (M00909)
* UDP-MurNAc biosynthesis, Fru-6P => UDP-MurNAc (M00995)
* UDP-Galf biosynthesis, UDP-Glc => UDP-Galf (M01004)
